Nucleotide Metabolism in Chlamydia trachomatis D UW 3 CX
Subsystem of EMBL GEMs Chlamydia trachomatis D UW 3 CX, a genome-scale metabolic model of Chlamydia trachomatis D UW 3 CX. It holds 3 reactions and 3 genes.
The model file names no subsystems; reactions are grouped by the subsystem or pathway that their identifiers have in BiGG, VMH, KEGG or MetaCyc, so a group may be only a fragment of its pathway.

1. Adenylate kinase (Inorganic triphosphate) (ADK2), EC 2.7.4.3
   AMP + Inorganic triphosphate ⇌ ADP + Diphosphate  (cytosol)
   Genes: NP_219631.1

2. CTP synthase  NH3 (CTPS1), EC 6.3.4.2
   ATP + Ammonium + UTP → ADP + CTP + 2 H+ + Phosphate  (cytosol)
   Genes: NP_219687.1

3. 5-Methylcytosine aminohydrolase (MCSNAH), EC 3.5.4.1
   H+ + H2O + 5-Methylcytosine ⇌ Ammonium + Thymine  (cytosol)
   Genes: NP_220365.1